# RNA processing > ribonuclease activities > RNase P ribonuclease activities > RNA-dependent RNase P complex > RPP29/POP4 component

Organism: Cyanidioschyzon merolae
Source: MapMan bin assignment (Mercator4 X4, Ensembl Plants 39)

Genes assigned to this bin (1):
- CYME_CMG096C (ribonuclease P protein subunit POP4)

Identifier: 16.5.1.2.4
Parent bin: RNA processing > ribonuclease activities > RNase P ribonuclease activities > RNA-dependent RNase P complex
